Organism: Glycine max
Source: MapMan bin assignment (MapMan store resource 533)

Glutamate-glyoxylate transaminase (2):
- ALAAT2 (alanine aminotransferase 2)
- LOC100787173 (glutamate--glyoxylate aminotransferase 2)

Serine-glyoxylate transaminase (2):
LOC732565 LOC100786630

MapMan bin: Photosynthesis > photorespiration > aminotransferase activities
Identifier: 1.3.3
Parent bin: Photosynthesis > photorespiration
Child terms with annotated genes: Photosynthesis > photorespiration > aminotransferase activities > glutamate-glyoxylate transaminase (2); Photosynthesis > photorespiration > aminotransferase activities > serine-glyoxylate transaminase (2)
